Pseudomonas orientalis L1-3-08

Carbohydrate-active enzymes of this genome, by CAZy family (locus or protein name [GenBank protein]).
Taxonomy ID: 76758
Lineage: cellular organisms; Bacteria; Pseudomonadati; Pseudomonadota; Gammaproteobacteria; Pseudomonadales; Pseudomonadaceae; Pseudomonas; Pseudomonas fluorescens group
Glycoside Hydrolases (GH) in 38 proteins; GlycosylTransferases (GT) in 40 proteins; Polysaccharide Lyases (PL) in 5 proteins; Carbohydrate Esterases (CE) in 4 proteins; Carbohydrate-Binding Modules (CBM) in 7 proteins

GH1 (1): C4J97_2059 [AZE88760.1]
GH3 (3): C4J97_3430 [AZE90124.1]; C4J97_1524 [AZE88239.1]; C4J97_1386 [AZE88103.1]
GH13 (5): C4J97_2436 [AZE89137.1]; C4J97_2794 [AZE89494.1]; C4J97_4445 [AZE91115.1]; C4J97_2828 [AZE89527.1]; C4J97_2435 [AZE89136.1]
GH15 (1): C4J97_1892 [AZE88594.1]
GH17 (1): C4J97_1727 [AZE88442.1]
GH17+GT2 (1): C4J97_1258 [AZE87975.1]
GH19 (1): C4J97_1191 [AZE87908.1]
GH23 (4): C4J97_1631 [AZE88346.1]; C4J97_1511 [AZE88226.1]; C4J97_4441 [AZE91111.1]; C4J97_3985 [AZE90668.1]
GH23+CBM50+CBM50 (1): C4J97_2344 [AZE89045.1]
GH39 (1): C4J97_1879 [AZE88581.1]
GH50 (1): C4J97_1325 [AZE88042.1]
GH68 (2): C4J97_2055 [AZE88756.1]; C4J97_2112 [AZE88813.1]
GH73 (1): C4J97_3836 [AZE90519.1]
GH77 (1): C4J97_2827 [AZE89526.1]
GH102 (1): C4J97_5093 [AZE91745.1]
GH103 (2): C4J97_4785 [AZE91447.1]; C4J97_4792 [AZE91454.1]
GH186 (2): C4J97_0366 [AZE87097.1]; C4J97_1215 [AZE87932.1]
GHnc (5): C4J97_0232 [AZE86965.1]; C4J97_1953 [AZE88655.1]; C4J97_3085 [AZE89784.1]; C4J97_4089 [AZE90771.1]; C4J97_4791 [AZE91453.1]
GT2 (9): C4J97_1596 [AZE88311.1]; C4J97_0991 [AZE87708.1]; C4J97_0439 [AZE87170.1]; C4J97_2834 [AZE89533.1]; C4J97_0159 [AZE86893.1]; C4J97_0485 [AZE87216.1]; C4J97_1883 [AZE88585.1]; C4J97_2699 [AZE89400.1]; C4J97_0367 [AZE87098.1]
GT4 (10): C4J97_4555 [AZE91224.1]; C4J97_1877 [AZE88579.1]; C4J97_1880 [AZE88582.1]; C4J97_1606 [AZE88321.1]; C4J97_4343 [AZE91015.1]; C4J97_1607 [AZE88322.1]; C4J97_2057 [AZE88758.1]; C4J97_0484 [AZE87215.1]; C4J97_1878 [AZE88580.1]; C4J97_0474 [AZE87205.1]
GT5 (1): C4J97_2825 [AZE89524.1]
GT9 (2): C4J97_0473 [AZE87204.1]; C4J97_0472 [AZE87203.1]
GT19 (1): C4J97_1282 [AZE87999.1]
GT28 (1): C4J97_0951 [AZE87668.1]
GT30 (1): C4J97_0495 [AZE87226.1]
GT35 (1): C4J97_0343 [AZE87074.1]
GT51 (4): C4J97_5156 [AZE91808.1]; C4J97_0411 [AZE87142.1]; C4J97_0636 [AZE87365.1]; C4J97_4617 [AZE91281.1]
GT83 (2): C4J97_3393 [AZE90087.1]; C4J97_2702 [AZE89403.1]
GT104 (1): C4J97_1655 [AZE88370.1]
GT119 (2): C4J97_0950 [AZE87667.1]; C4J97_4793 [AZE91455.1]
GT121 (1): C4J97_0486 [AZE87217.1]
GT122 (1): C4J97_1605 [AZE88320.1]
GTnc (2): C4J97_2902 [AZE89601.1]; C4J97_0223 [AZE86956.1]
PL1 (2): C4J97_2031 [AZE88732.1]; C4J97_2514 [AZE89215.1]
PL4 (1): C4J97_2010 [AZE88711.1]
PL5 (1): C4J97_0984 [AZE87701.1]
PL7 (1): C4J97_5080 [AZE91732.1]
CE4 (1): C4J97_3750 [AZE90433.1]
CE4+GH153 (1): C4J97_0158 [AZE86892.1]
CE9 (1): C4J97_4434 [AZE91104.1]
CE11 (1): C4J97_0957 [AZE87674.1]
CBM48+GH13 (3): C4J97_2826 [AZE89525.1]; C4J97_2830 [AZE89529.1]; C4J97_2437 [AZE89138.1]
CBM50 (3): C4J97_0278 [AZE87011.1]; C4J97_1302 [AZE88019.1]; C4J97_0522 [AZE87253.1]